# RNA biosynthesis > RNA polymerase III-dependent transcription > TFIIIe transcription factor complex > component RPC31

Organism: Populus trichocarpa
Source: MapMan bin assignment (PLAZA 5.0)

Genes assigned to this bin (2):
- LOC7483552 (uncharacterized LOC7483552)
- Potri.014G085200

Identifier: 15.4.5.3
Parent bin: RNA biosynthesis > RNA polymerase III-dependent transcription > TFIIIe transcription factor complex
